PlantSEED subsystem: Rubisco shunt

Organism: Citrus clementina. PlantSEED functional roles with their genes and reactions; genes were assigned by protein similarity to curated Arabidopsis enzymes.

Pyruvate kinase (EC 2.7.1.40)
  genes: Ciclev10031093m, Ciclev10004626m, Ciclev10031317m, Ciclev10011472m, Ciclev10004616m, Ciclev10028326m, Ciclev10019453m, Ciclev10019997m, Ciclev10014977m, Ciclev10014963m
  ATP + Pyruvate <=> ADP + Phosphoenolpyruvate + H+
Enolase (EC 4.2.1.11)
  genes: Ciclev10028351m, Ciclev10011726m, Ciclev10004965m, Ciclev10020008m
  2-Phospho-D-glycerate <=> H2O + Phosphoenolpyruvate
Protein CP12, regulation of Calvin cycle via association/dissociation of PRK/CP12/GAPDH complex
  genes: Ciclev10013778m, Ciclev10022841m
  NADP + Phosphate + Glyceraldehyde3-phosphate <=> NADPH + H+ + 1,3-Bisphospho-D-glycerate
  ATP + D-Ribulose5-phosphate <=> ADP + H+ + D-Ribulose 1,5-bisphosphate
2,3-bisphosphoglycerate-dependent phosphoglycerate mutase (EC 5.4.2.11)
  genes: Ciclev10001708m, Ciclev10027051m
  2-Phospho-D-glycerate <=> 3-Phosphoglycerate
2,3-bisphosphoglycerate-independent phosphoglycerate mutase (EC 5.4.2.12)
  genes: Ciclev10011558m, Ciclev10011402m
  2-Phospho-D-glycerate <=> 3-Phosphoglycerate
Ribulose bisphosphate carboxylase small chain (EC 4.1.1.39)
  genes: Ciclev10023403m, Ciclev10012893m, Ciclev10009532m
  O2 + D-Ribulose 1,5-bisphosphate => 2 H+ + 3-Phosphoglycerate + 2-Phosphoglycolate
  H2O + CO2 + D-Ribulose 1,5-bisphosphate <=> 2 H+ + 2 3-Phosphoglycerate
Transketolase (EC 2.2.1.1)
  genes: Ciclev10018991m, Ciclev10033603m
  Glyceraldehyde3-phosphate + beta-D-Fructose 6-phosphate <=> D-Xylulose5-phosphate + D-Erythrose4-phosphate
  Glyceraldehyde3-phosphate + Sedoheptulose7-phosphate <=> ribose-5-phosphate + D-Xylulose5-phosphate
Ribose 5-phosphate isomerase A (EC 5.3.1.6)
  genes: Ciclev10016309m, Ciclev10002135m, Ciclev10010606m
  ribose-5-phosphate <=> D-Ribulose5-phosphate
Phosphoribulokinase (EC 2.7.1.19)
  genes: Ciclev10001344m
  ATP + D-Ribulose5-phosphate <=> ADP + H+ + D-Ribulose 1,5-bisphosphate
Transaldolase (EC 2.2.1.2)
  genes: Ciclev10020501m, Ciclev10004979m
  Glyceraldehyde3-phosphate + Sedoheptulose7-phosphate <=> D-Erythrose4-phosphate + beta-D-Fructose 6-phosphate
Ribulose-phosphate 3-epimerase (EC 5.1.3.1)
  genes: Ciclev10016576m, Ciclev10021564m
  D-Ribulose5-phosphate <=> D-Xylulose5-phosphate

Class: Central Carbon

MetaCyc pathways covered: Rubisco shunt